Pathway: Glyoxylate and dicarboxylate metabolism - Corynebacterium diphtheriae HC03
KEGG pathway cdr00630
Organism: Corynebacterium diphtheriae HC03 (Prokaryotes > Bacteria > Actinomycetota > Corynebacterium)
The steps and any description are KEGG's general ones. This genome's genes are matched to them by orthology.
Class: Metabolism > Carbohydrate metabolism

Propanoyl-CoA metabolism, propanoyl-CoA => succinyl-CoA (module M00741, complete in this genome):
1) Propanoyl-CoA => (S)-Methylmalonyl-CoA. ATP + Propanoyl-CoA + HCO3- <=> ADP + Orthophosphate + (S)-Methylmalonyl-CoA (R01859, EC 6.4.1.3). Catalysed by acetyl-CoA/propionyl-CoA/long-chain acyl-CoA carboxylase, biotin carboxylase, biotin carboxyl carrier protein: accBC (CDHC03_0574); propionyl-CoA/long-chain acyl-CoA carboxylase carboxyl transferase subunit: accD1 (CDHC03_0582), pccB1 (CDHC03_0584); acyl-CoA carboxylase epsilon subunit: CDHC03_0581.
2) (S)-Methylmalonyl-CoA => (R)-Methylmalonyl-CoA. (R)-Methylmalonyl-CoA <=> (S)-Methylmalonyl-CoA (R02765, EC 5.1.99.1). Catalysed by methylmalonyl-CoA/ethylmalonyl-CoA epimerase: CDHC03_0960.
3) (R)-Methylmalonyl-CoA <=> Succinyl-CoA (R00833, EC 5.4.99.2). Catalysed by methylmalonyl-CoA mutase: sbm (CDHC03_1177), CDHC03_1178.

Glyoxylate cycle (module M00012, partly present):
1) Acetyl-CoA + Oxaloacetate <=> Citrate. Citrate + CoA <=> Acetyl-CoA + H2O + Oxaloacetate (R00351, EC 2.3.3.1). Catalysed by citrate synthase: gltA (CDHC03_0708).
2) Citrate <=> cis-Aconitate. Citrate <=> cis-Aconitate + H2O (R01325, EC 4.2.1.3). Catalysed by aconitate hydratase: acn (CDHC03_1187).
3) cis-Aconitate <=> Isocitrate. Isocitrate <=> cis-Aconitate + H2O (R01900, EC 4.2.1.3). Catalysed by aconitate hydratase: acn.
4) Isocitrate => Glyoxylate. Reaction R00479. No gene is listed for this step.
5) Acetyl-CoA + Glyoxylate => (S)-Malate. Reaction R00472 or R00473 then R10612. No gene is listed for this step.
6) (S)-Malate <=> Oxaloacetate. (S)-Malate + NAD+ <=> Oxaloacetate + NADH + H+ (R00342, EC 1.1.1.37). Catalysed by malate dehydrogenase: mdh (CDHC03_1698).

Further reactions:
(2S)-Ethylmalonyl-CoA <=> (2R)-Ethylmalonyl-CoA (R09979, EC 5.1.99.1). Catalysed by methylmalonyl-CoA/ethylmalonyl-CoA epimerase: CDHC03_0960.
2-Phosphoglycolate => Glycolate. 2-Phosphoglycolate + H2O <=> Glycolate + Orthophosphate (R01334, EC 3.1.3.18). Catalysed by phosphoglycolate phosphatase: pgp (CDHC03_1580).
Hydrogen peroxide => Oxygen. 2 Hydrogen peroxide <=> Oxygen + 2 H2O (R00009, EC 1.11.1.6). Catalysed by catalase: katA (CDHC03_0214).
Glycine => L-Serine. 5,10-Methylenetetrahydrofolate + Glycine + H2O <=> Tetrahydrofolate + L-Serine (R00945, EC 2.1.2.1). Catalysed by glycine hydroxymethyltransferase: glyA (CDHC03_0836).
Glycine => Ammonia. Glycine + Tetrahydrofolate + NAD+ <=> 5,10-Methylenetetrahydrofolate + Ammonia + CO2 + NADH + H+ (R01221, EC 1.4.1.27). Catalysed by dihydrolipoyl dehydrogenase: lpd (CDHC03_0297).
2-Oxoglutarate + Glyoxylate => 2-Hydroxy-3-oxoadipate. 2-Hydroxy-3-oxoadipate + CO2 <=> 2-Oxoglutarate + Glyoxylate (R00474, EC 2.2.1.5). Catalysed by multifunctional 2-oxoglutarate metabolism enzyme: sucA (CDHC03_0906).
L-Glutamate => L-Glutamine. ATP + L-Glutamate + Ammonia <=> ADP + Orthophosphate + L-Glutamine (R00253, EC 6.3.1.2). Catalysed by glutamine synthetase: glnA1 (CDHC03_1556), glnA2 (CDHC03_1569).
D-Glycerate => 2-Phospho-D-glycerate. D-Glycerate + ATP <=> 2-Phospho-D-glycerate + ADP (R08572, EC 2.7.1.165). Catalysed by glycerate 2-kinase: CDHC03_1461.

Compounds on the reference map, across all species:
Oxygen; CO2; Ammonia; Pyruvate; Acetyl-CoA; L-Glutamate; 2-Oxoglutarate; Hydrogen peroxide; Acetate; Oxaloacetate; Glycine; Succinate; Glyoxylate; L-Aspartate; Formate; L-Glutamine; L-Serine; Succinyl-CoA; Propanoyl-CoA; Glycerone phosphate; Butanoyl-CoA; (S)-Malate; Citrate; Glycolate; Hydroxypyruvate; 3-Phospho-D-glycerate; Oxalate; D-Glycerate; Glycolaldehyde; Isocitrate; Oxalyl-CoA; Acetoacetyl-CoA; cis-Aconitate; meso-Tartaric acid; 2-Phospho-D-glycerate; (S)-Methylmalonyl-CoA; Formyl-CoA; Crotonoyl-CoA; Pentanoyl-CoA; (R,R)-Tartaric acid; Dihydroxyfumarate; 2-Phosphoglycolate; 4-Hydroxy-2-oxoglutarate; 2-Hydroxy-3-oxopropanoate; D-Ribulose 1,5-bisphosphate; (R)-Methylmalonyl-CoA; Ethylene glycol; Mesaconate; 3-Ethylmalate; 3-Oxalomalate; 3-Propylmalate; Formyl phosphate; 2-Hydroxy-3-oxoadipate; 2-Hydroxy-3-oxosuccinate; trans-2,3-Epoxysuccinate; (R)-3-Hydroxybutanoyl-CoA; L-threo-3-Methylaspartate; L-Malyl-CoA; Iminoaspartate; L-erythro-3-Methylmalyl-CoA; 2-Methylfumaryl-CoA; N-Formylderivatives; (2S)-Ethylmalonyl-CoA; (2S)-Methylsuccinyl-CoA; D-erythro-3-Hydroxyaspartate; (2R)-Ethylmalonyl-CoA; D-Ribulose 1-phosphate

Modules complete in this genome:
Propanoyl-CoA metabolism, propanoyl-CoA => succinyl-CoA (M00741)

Related pathways:
Glycolysis / Gluconeogenesis; Citrate cycle (TCA cycle); Pentose phosphate pathway; Ascorbate and aldarate metabolism; Fatty acid degradation; Purine metabolism; Alanine, aspartate and glutamate metabolism; Glycine, serine and threonine metabolism; Cysteine and methionine metabolism; Pyruvate metabolism; Carbon fixation by Calvin cycle; Vitamin B6 metabolism; Nitrogen metabolism
